Cysteine Metabolism in Runella zeae DSM 19591
Subsystem of EMBL GEMs Runella zeae DSM 19591, a genome-scale metabolic model of Runella zeae DSM 19591. It holds 12 reactions and 16 genes.
The model file names no subsystems; reactions are grouped by the subsystem or pathway that their identifiers have in BiGG, VMH, KEGG or MetaCyc, so a group may be only a fragment of its pathway.

reaction | equation | compartment | EC | gene rule | PMID
Alanyl aminopeptidase (cys-gly) | Cys-Gly + H2O → L-Cysteine + Glycine | cytosol | 3.4.13.18 | WP_028665179.1 or WP_028668323.1 or WP_028668741.1 | -
Cysteine Desulfhydrase | L-Cysteine + H2O → Hydrogen sulfide + Ammonium + Pyruvate | cytosol | 4.4.1.8 | WP_028663766.1 or WP_028666096.1 | -
Cysteine synthase | O-Acetyl-L-serine + Hydrogen sulfide → Acetate + L-Cysteine + H+ | cytosol | 2.5.1.65 | WP_028667194.1 or WP_037327006.1 | -
Cysteine desulfurase | L-Cysteine → L-Alanine + Sulfur | cytosol | - | WP_028665179.1 | -
Cysteine transaminase | 2-Oxoglutarate + L-Cysteine ⇌ L-Glutamate + Mercaptopyruvate | cytosol | 2.6.1.3 | WP_028667830.1 | -
Sulfate adenyltransferase | ATP + GTP + H2O + Sulfate → Adenosine 5'-phosphosulfate + GDP + Phosphate + Diphosphate | cytosol | 2.7.7.4 | WP_028664239.1 or (WP_028663768.1 and WP_028663769.1) | -
Adenylyl-sulfate kinase | Adenosine 5'-phosphosulfate + ATP → ADP + H+ + 3'-Phosphoadenylyl sulfate | cytosol | 2.7.1.25 | WP_037328846.1 or (WP_028663768.1 and WP_028663769.1) | -
Phosphoadenylyl-sulfate reductase (thioredoxin) | 3'-Phosphoadenylyl sulfate + Reduced thioredoxin → 2 H+ + Adenosine 3',5'-bisphosphate + Sulfite + Oxidized thioredoxin | cytosol | 1.8.4.8 | WP_028668808.1 or WP_051210959.1 | -
3',5'-bisphosphate nucleotidase | H2O + Adenosine 3',5'-bisphosphate → AMP + Phosphate | cytosol | 3.1.3.7 | WP_028666238.1 | -
Serine O-acetyltransferase | Acetyl-CoA + L-Serine ⇌ O-Acetyl-L-serine + CoA | cytosol | 2.3.1.30 | WP_028665983.1 | -
O-acetyl-L-serine sulfhydrylase | O-Acetyl-L-serine + Thiosulfate → Acetate + S-Sulfo-L-cysteine | cytosol | 2.5.1.47 | WP_028667194.1 | -
S-sulfo-L-cysteine sulfite lyase | 2 Reduced glutathione + S-Sulfo-L-cysteine → L-Cysteine + Oxidized glutathione + H+ + Sulfite | cytosol | - | - | -